Organism: Rattus norvegicus

Inferred computationally, by protein orthology, from the curated human pathway; names of forms and residue numbers follow that pathway's proteins.

Steps (the source gives no order):

Reaction 1: Proteasomal cleavage of intracellular substrate (immunoproteasome catalyst)
Inputs: antigenic substrate + H2O
Outputs: oligopeptide + oligopeptide fragment (8-16aa) + oligopeptide fragment (3-7aa)
Compartment: cytosol
Catalyst: Immunoproteasome, endopeptidase activity (active unit: PSMB10, PSMB8, PSMB9)
Where:
  oligopeptide fragment (8-16aa) = oligopeptide
  oligopeptide fragment (3-7aa) = oligopeptide
  Immunoproteasome = complex of 20S immunoproteasome core particle, PA28-alpha-beta heteroheptamer
  20S immunoproteasome core particle = complex of 2 20S CP outer ring, 2 20S CP immunoproteasome inner ring
  20S CP outer ring = complex of PSMA2, PSMA4, PSMA3, PSMA5, PSMA7, PSMA6, PSMA1
  20S CP immunoproteasome inner ring = complex of PSMB4, PSMB8, Homologues of PSMB6, PSMB10, PSMB9, PSMB3, PSMB7
  Homologues of PSMB6 = any of Psmb6l1(35-239), PSMB6
  PA28-alpha-beta heteroheptamer = complex of 4 PSME1, 3 PSME2
PMID: 37352349, 24418325, 15908954, 35858375, 35563886, 37141766, 33531497, 26636107, 35799704, 27049119, 16818754, 15944226, 25033340, 17039255, 23495936, 30479383, 38600324, 33262340, 15224092, 29167449, 11350924, 22822185, 25688236, 38458995, 38326304, 19917696, 30061897, 20351195
Leads on, in another pathway, to: Transport of Antigen peptide in to ER; Trimming of N-ter extended precursor fragments by cytosolic aminopeptidases

Reaction 2: Proteasomal cleavage of intracellular substrate (PA28-alpha-beta-20S proteasome catalyst)
Inputs: antigenic substrate + H2O
Outputs: oligopeptide + oligopeptide fragment (8-16aa) + oligopeptide fragment (3-7aa)
Compartment: cytosol
Catalyst: PA28-alpha-beta-20S proteasome, endopeptidase activity (active unit: PSMB5, Homologues of PSMB6, PSMB7)
Where:
  PA28-alpha-beta-20S proteasome = complex of 20S core particle, PA28-alpha-beta heteroheptamer
  20S core particle = complex of 2 20S CP outer ring, 2 20S CP inner ring
  20S CP inner ring = complex of PSMB2, PSMB4, PSMB1, Homologues of PSMB6, PSMB3, PSMB5, PSMB7
PMID: 32978409, 35858375, 37759726, 38326304, 33531497
Follows, from another pathway: Formation of the PA28-alpha-beta-20S proteasome
Leads on, in another pathway, to: Transport of Antigen peptide in to ER; Trimming of N-ter extended precursor fragments by cytosolic aminopeptidases

Participating genes (20): Psma1, Psma2, Psma3, Psma4, Psma5, Psma6, Psma7, Psmb1, Psmb10, Psmb2, Psmb3, Psmb4, Psmb5, Psmb6, Psmb6l1, Psmb7, Psmb8, Psmb9, Psme1, Psme2

Pathway: Antigen processing: Ub, ATP-independent proteasomal degradation
Reactome R-RNO-9912633; GO: proteasomal ubiquitin-independent protein catabolic process (GO:0010499)

Part of: Class I MHC mediated antigen processing & presentation

PMID: 37352349, 35858375, 35563886, 33531497, 38287148, 27049119, 37764516, 37201526, 25033340, 23495936, 17039255, 35159231, 29636472, 30479383, 33498876, 33262340, 32978409, 29167449, 27176742, 33729481, 15571818, 22822185, 25912419, 37759726, 38326304, 35477760